Organism: Magnolia biondii
Source: MapMan bin assignment (PLAZA 5.0)

Subgroup 1 (2):
MBI16_g04470_MAGBIO, MBI16_g14292_MAGBIO

Activating E1 heterodimer (2):
MBI11_g22694_MAGBIO, MBI11_g32384_MAGBIO

E3 ligase activities (4):
MBI05_g11572_MAGBIO, MBI05_g31460_MAGBIO, MBI02_g25404_MAGBIO, MBI02_g44100_MAGBIO

Chain-forming-ligase E4 enzyme (4):
MBI01_g15047_MAGBIO, MBI07_g11721_MAGBIO, MBI12_g01744_MAGBIO, MBI18_g41292_MAGBIO

MapMan bin: Protein homeostasis > ubiquitin-proteasome system > ubiquitin-fold protein conjugation > SUMO conjugation (sumoylation)
Identifier: 19.2.2.2
Parent bin: Protein homeostasis > ubiquitin-proteasome system > ubiquitin-fold protein conjugation
Child terms with annotated genes: Protein homeostasis > ubiquitin-proteasome system > ubiquitin-fold protein conjugation > SUMO conjugation (sumoylation) > ubiquitin-fold protein (SUMO) (2); Protein homeostasis > ubiquitin-proteasome system > ubiquitin-fold protein conjugation > SUMO conjugation (sumoylation) > SUMO activating E1 heterodimer (2); Protein homeostasis > ubiquitin-proteasome system > ubiquitin-fold protein conjugation > SUMO conjugation (sumoylation) > SUMO E3 ligase activities (4); Protein homeostasis > ubiquitin-proteasome system > ubiquitin-fold protein conjugation > SUMO conjugation (sumoylation) > SUMO chain-forming-ligase E4 enzyme (PIAL) (4)
